Target: Pex13
Organism: Mus musculus (translated from human by orthology)
Identifier: Q9D0K1
Protein name: Peroxisomal membrane protein PEX13

Regulation collected from pathway and interaction resources:
Pex14 (Peroxisomal membrane protein PEX14) activates Pex13 [DOMINO, HINT, Lit-BM-17, SIGNOR, SPIKE; PMID 12096124, 11865044, 21525035, 15798189]
Ar (Androgen receptor) regulates transcription of Pex13 [HTRIdb; PMID 20610535]
Foxp3 (Forkhead box protein P3) regulates transcription of Pex13 [HTRIdb; PMID 20554955]
Binding partners, no direction known: Pex13 [HINT, HPRD; PMID 12096124]; Pex19 [HINT, HPRD, IntAct, Lit-BM-17, SPIKE; PMID 10704444, 11390669, 12096124, 20531392, 17145710]; Pex5 [ELM, HINT, HPRD; PMID 11865044, 19584060, 30375424, 8858165]